Organism: Paramuribaculum intestinale DSM 100764, genome GCF_030759015.1 (Bacteroidota); 3 of 6 orthologous groups of one pathway present.

- PpsA, Phosphoenolpyruvate synthase/pyruvate phosphate dikinase (COG0574; EC 2.7.9.1;EC 2.7.9.2): NF347_RS00900 (WP_107681545.1, 992 aa), NF347_RS02010 (WP_107036141.1, 904 aa)
- PckA, Phosphoenolpyruvate carboxykinase, ATP-dependent (COG1866; EC 4.1.1.49): NF347_RS11805 (WP_107035320.1, 534 aa)
- SuhB, Archaeal fructose-1,6-bisphosphatase (COG0483; EC 3.1.3.11): NF347_RS03995 (WP_010801756.1, 250 aa), NF347_RS05045 (WP_107035861.1, 262 aa)
Not found in this genome: PckG (COG1274), Fbp (COG0158), FbpC (COG3855)

Pathway or system: Gluconeogenesis.
